ethanolamine utilization in Hypericibacter adhaerens
Subsystem of Hypericibacter-adhaerens (paromita98/RECONSTRUCTION-OF-GENOME-SCALE-METABOLIC-MODEL), a genome-scale metabolic model of Hypericibacter adhaerens. It holds 19 reactions and 5 genes.

1. acetyl-CoA:phosphate acetyltransferase, EC 2.3.1.8
   Phosphate + Acetyl-CoA <=> CoA + Acetylphosphate  (cytosol)

2. ATP:acetate phosphotransferase, EC 2.7.2.1
   ATP + Acetate <=> ADP + Acetylphosphate  (cytosol)
   Genes: NZ_CP042582_1_1335002_1333824 or NZ_CP042582_1_969513_970649

3. Ethanol:NAD+ oxidoreductase, EC 1.1.1.1
   NAD + Ethanol <=> H+ + NADH + Acetaldehyde  (cytosol)
   Genes: NZ_CP042582_1_1403109_1404215

4. Glycerol:NAD+ oxidoreductase, EC 1.1.1.21, 1.1.1.139
   NAD + Glycerol <=> H+ + NADH + D-Glyceraldehyde  (cytosol)
   Genes: NZ_CP042582_1_1403109_1404215 or NZ_CP042582_1_4538686_4539510 or NZ_CP042582_1_4682220_4681402

5. Retinol:NAD+ oxidoreductase, EC 1.1.1.1
   NAD + Retinol <=> H+ + NADH + Retinal  (cytosol)
   Genes: NZ_CP042582_1_1403109_1404215

6. Propane-1,3-diol:NAD+ 1-oxidoreductase, EC 1.1.1.1
   H+ + NADH + Propanal <=> NAD + Optal  (cytosol)
   Genes: NZ_CP042582_1_1403109_1404215

7. Phenylethylalcohol:NAD+ oxidoreductase, EC 1.1.1.1
   NAD + 2-phenylethanol <=> H+ + NADH + alpha-Tolualdehyde  (cytosol)
   Genes: NZ_CP042582_1_1403109_1404215

8. 4-Hydroxyphenylethanol:NAD+ oxidoreductase, EC 1.1.1.1
   NAD + Tyrosol <=> H+ + NADH + 4-Hydroxyphenylacetaldehyde  (cytosol)
   Genes: NZ_CP042582_1_1403109_1404215

9. rxn03282, EC 1.1.1.1
   NAD + 5beta-Cholestane-3alpha,7alpha,26-triol <=> H+ + NADH + 3alpha,7alpha-Dihydroxy-5beta-cholestan-26-al  (cytosol)
   Genes: NZ_CP042582_1_1403109_1404215

10. 3,4-Dihydroxyphenylethyleneglycol:NAD+ oxidoreductase, EC 1.1.1.1
   NAD + 3,4-Dihydroxyphenylethyleneglycol <=> H+ + NADH + 3,4-Dihydroxymandelaldehyde  (cytosol)
   Genes: NZ_CP042582_1_1403109_1404215

11. 3-Methylbutanol:NAD(P) oxidoreductase, EC 1.1.1.1
   NAD + Isoamyl alcohol <=> H+ + NADH + 3-Methylbutanal  (cytosol)
   Genes: NZ_CP042582_1_1403109_1404215

12. 1-hydroxymethylnaphthalene:NAD+ oxidoreductase, EC 1.1.1.1
   NAD + 1-Naphthalenemethanol <=> H+ + NADH + 1-Naphthaldehyde  (cytosol)
   Genes: NZ_CP042582_1_1403109_1404215

13. (2-naphthyl)methanol:NAD+ oxidoreductase, EC 1.1.1.1
   NAD + (2-Naphthyl)methanol <=> H+ + NADH + 2-Naphthaldehyde  (cytosol)
   Genes: NZ_CP042582_1_1403109_1404215

14. Trichloroethanol:NAD+ oxidoreductase, EC 1.1.1.1
   H+ + NADH + Chloral hydrate => H2O + NAD + Trichloroethanol  (cytosol)
   Genes: NZ_CP042582_1_1403109_1404215

15. alcophosphamide:NAD+ oxidoreductase, EC 1.1.1.1
   H+ + NADH + Aldophosphamide <=> NAD + Alcophosphamide  (cytosol)
   Genes: NZ_CP042582_1_1403109_1404215

16. 2-phenyl-1,3-propanediol monocarbamate:NAD+ oxidoreductase, EC 1.1.1.1
   NAD + 2-Phenyl-1,3-propanediol monocarbamate <=> H+ + NADH + 3-Carbamoyl-2-phenylpropionaldehyde  (cytosol)
   Genes: NZ_CP042582_1_1403109_1404215

17. 4-hydroxy-5-phenyltetrahydro-1,3-oxazin-2-one:NAD+ oxidoreductase, EC 1.1.1.1
   NAD + 4-Hydroxy-5-phenyltetrahydro-1,3-oxazin-2-one <=> H+ + NADH + 5-Phenyl-1,3-oxazinane-2,4-dione  (cytosol)
   Genes: NZ_CP042582_1_1403109_1404215

18. trans-3-Chloro-2-propene-1-ol:NAD+ oxidoreductase, EC 1.1.1.1
   NAD + trans-3-Chloro-2-propene-1-ol <=> H+ + NADH + 3-Chloroallyl aldehyde  (cytosol)
   Genes: NZ_CP042582_1_1403109_1404215

19. cis-3-Chloro-2-propene-1-ol:NAD+ oxidoreductase, EC 1.1.1.1
   NAD + cis-3-Chloro-2-propene-1-ol <=> H+ + NADH + cis-3-Chloroallyl aldehyde  (cytosol)
   Genes: NZ_CP042582_1_1403109_1404215